pyrimidine ribonucleotides interconversion

Organism: Spirodela polyrhiza
Source: SpirodelaCyc enzyme list, placed on PMN pathways by enzyme name (computationally predicted pathway/genome database)

Reaction steps:
1. 2 H2O + UTP => 2 H+ + 2 phosphate + UMP (EC 3.6.1.5; RXN-12199)
   no enzyme is linked to this step in the database
   follows step 5
2. UDP + H2O => phosphate + UMP + H+ (EC 3.6.1.6; RXN-12197)
   no enzyme is linked to this step in the database
   follows step 3
3. ATP + UMP => ADP + UDP (EC 2.7.4.22, 2.7.4.14; RXN-12002)
   enzyme: UMP kinase, encoded by SPIPO2G0044200, SPIPO1G0087800, SPIPO7G0038100, SPIPO9G0032700
   follows step 1
4. H2O + UTP => H+ + phosphate + UDP (EC 3.6.1.15; RXN-12196)
   no enzyme is linked to this step in the database
   follows step 5
5. ATP + UDP => ADP + UTP (EC 2.7.4.6; UDPKIN-RXN)
   no enzyme is linked to this step in the database
   follows step 3
6. ATP + UTP + L-glutamine + H2O => 2 H+ + ADP + phosphate + CTP + L-glutamate (EC 6.3.4.2; CTPSYN-RXN)
   enzyme: CTP synthetase, encoded by SPIPO8G0047000, SPIPO3G0027300, SPIPO26G0017300
7. H2O + CTP => H+ + phosphate + CDP (EC 3.6.1.15; RXN-12195)
   no enzyme is linked to this step in the database
8. ADP + CTP => ATP + CDP (EC 2.7.4.6; CDPKIN-RXN)
   no enzyme is linked to this step in the database
   follows step 6
9. CDP + H2O => phosphate + CMP + H+ (EC 3.6.1.6; RXN-12198)
   no enzyme is linked to this step in the database
   follows step 7, 11
10. 2 H2O + CTP => 2 H+ + 2 phosphate + CMP (EC 3.6.1.5; RXN-12200)
   no enzyme is linked to this step in the database
   follows step 6
11. ATP + CMP <=> ADP + CDP (EC 2.7.4.14, 2.7.4.25; RXN-11832)
   enzyme: CMP kinase, encoded by SPIPO2G0044200, SPIPO1G0087800
   follows step 9

Genes (7): SPIPO2G0044200, SPIPO1G0087800, SPIPO7G0038100, SPIPO9G0032700, SPIPO8G0047000, SPIPO3G0027300, SPIPO26G0017300

Identifier: PWY-5687
Synonyms: pyrimidine biosynthesis
Pathway class: Pyrimidine Nucleotide Biosynthesis
Linked pathways: UMP -> UMP biosynthesis I

Summary (from the reference record of this pathway):
General Background Pyrimidine and purine nucleotides represent fundamental compounds central to both primary metabolism and many aspects of secondary plant metabolism. Involved in many cellular processes, pyrimidines are considered of vital importance for growth, development and reproduction [PMID 16669783, 9576794]. The de novo biosynthesis of pyrimidine ribonucleotides gives rise to uridine-5'-phosphate (UMP) from which all other pyrimidines within the cell are derived. Further phosphotransfer and nucleotide modification reactions (illustrated in this pathway) convert the monophosphate to diphosphate and triphosphate nucleotides. UDP is of special importance as it serves as a glycosyl carrier in a plethora of reactions involved in many primary and secondary metabolism pathways. About This Pathway The pyrimidine nucleotide metabolism enclosing phosphotransfer and nucleotide modification routes appears to connect to a network of interacting metabolic pathways involved in growth and development which is not well understood [PMID 15561724]. The first enzyme of the pathway, uridylate kinase, catalyzes the phosphorylation of UMP to form UDP. The enzyme from plants catalyzes both the formation of UDP and CDP from their corresponding monophosphates, and was thus named UMP/CMP kinase [PMID 15604701]. The conserved glycine-rich sequence GGPG(S/A)GK, a hallmark for all eukaryotic monophosphokinases [PMID 17143579], has been found of significant importance for ATP binding and enzyme catalysis [PMID 1303803]. The next enzyme in the pathway, nucleoside diphosphate kinase (NDK), catalyzes a reaction in which the terminal phosphate of a nucleoside-triphosphate is transferred to a nucleoside-diphosphate - in this case, the transfer of a phosphate from ATP to UDP, forming UTP. The enzyme has a broad substrate specificity, and is involved in the biosynthesis of several nucleoside-triphosphates, including formation of CTP from CDP. In Arabidopsis thaliana the enzyme is encoded by a small gene family and has been demonstrated to mediate polar auxin transport in plants [PMID 15927941] and interact with other proteins conferring stress tolerance [PMID 12506203]. Interconversion between thymidine and cytidine nucleosides is made possible by the glutamine (or ammonia)-dependnet enzyme CTP synthetase.
